# Propanoate metabolism - Guyparkeria sp. TX1
KEGG pathway guy00640
Organism: Guyparkeria sp. TX1
The steps and any description are KEGG's general ones. This genome's genes are matched to them by orthology.
Only part of this genome's gene assignments is listed here.
Class: Metabolism > Carbohydrate metabolism

Reactions
Propanoyl-CoA <=> Propionyladenylate. Propionyladenylate + CoA <=> AMP + Propanoyl-CoA (R00926, EC 6.2.1.1). Catalysed by acetyl-CoA synthetase: acs (VWP12_04200).
Propionyladenylate <=> Propanoate. ATP + Propanoate <=> Diphosphate + Propionyladenylate (R01354, EC 6.2.1.1). Catalysed by acetyl-CoA synthetase: acs.
Enzyme N6-(dihydrolipoyl)lysine => Enzyme N6-(lipoyl)lysine. Enzyme N6-(dihydrolipoyl)lysine + NAD+ <=> Enzyme N6-(lipoyl)lysine + NADH + H+ (R07618, EC 1.8.1.4). Catalysed by dihydrolipoyl dehydrogenase: lpdA (VWP12_08230).
Succinate <=> Succinyl-CoA. ATP + Succinate + CoA <=> ADP + Orthophosphate + Succinyl-CoA (R00405, EC 6.2.1.5). Catalysed by succinyl-CoA synthetase alpha subunit: sucD (VWP12_01735).
